Tryptophan metabolism - Vanderwaltozyma polyspora
KEGG pathway vpo00380
Organism: Vanderwaltozyma polyspora (Eukaryotes > Fungi > Ascomycetes > Saccharomycetes)
Projected from a reference pathway through KEGG orthologs, so not all of it need apply to this organism.
Class: Metabolism > Amino acid metabolism

NAD biosynthesis, tryptophan => quinolinate => NAD (module M00912, complete in this genome)
Step 1: L-Tryptophan => L-Formylkynurenine. L-Tryptophan + Oxygen <=> L-Formylkynurenine (R00678, EC 1.13.11.52). Catalysed by indoleamine 2,3-dioxygenase: Kpol_520p15.
Step 2: L-Formylkynurenine => L-Kynurenine. L-Formylkynurenine + H2O <=> Formate + L-Kynurenine (R01959, EC 3.5.1.9). Catalysed by kynurenine formamidase: Kpol_1004p28.
Step 3: L-Kynurenine => 3-Hydroxy-L-kynurenine. L-Kynurenine + Oxygen + NADPH + H+ <=> 3-Hydroxy-L-kynurenine + NADP+ + H2O (R01960, EC 1.14.13.9). Catalysed by kynurenine 3-monooxygenase: Kpol_1045p12.
Step 4: 3-Hydroxy-L-kynurenine => 3-Hydroxyanthranilate. 3-Hydroxy-L-kynurenine + H2O <=> 3-Hydroxyanthranilate + L-Alanine (R02668, EC 3.7.1.3). Catalysed by kynureninase: Kpol_1029p21.
Step 5: 3-Hydroxyanthranilate => 2-Amino-3-carboxymuconate semialdehyde. 3-Hydroxyanthranilate + Oxygen <=> 2-Amino-3-carboxymuconate semialdehyde (R02665, EC 1.13.11.6). Catalysed by 3-hydroxyanthranilate 3,4-dioxygenase: Kpol_1050p41.
Step 6: 2-Amino-3-carboxymuconate semialdehyde => Quinolinate. Quinolinate + H2O <=> 2-Amino-3-carboxymuconate semialdehyde (R04293). Non-enzymatic.
Step 7: Quinolinate => Nicotinate D-ribonucleotide. Nicotinate D-ribonucleotide + Diphosphate + CO2 <=> Quinolinate + 5-Phospho-alpha-D-ribose 1-diphosphate (R03348, EC 2.4.2.19). Catalysed by nicotinate-nucleotide pyrophosphorylase (carboxylating): Kpol_380p5.
Step 8: Nicotinate D-ribonucleotide => Deamino-NAD+. ATP + Nicotinate D-ribonucleotide <=> Diphosphate + Deamino-NAD+ (R03005, EC 2.7.7.1, 2.7.7.18). Catalysed by nicotinamide mononucleotide adenylyltransferase: Kpol_1025p28.
Step 9: Deamino-NAD+ => NAD+. ATP + Deamino-NAD+ + L-Glutamine + H2O <=> AMP + Diphosphate + NAD+ + L-Glutamate (R00257, EC 6.3.5.1). Catalysed by NAD+ synthase (glutamine-hydrolysing): Kpol_364p6.

Further reactions
* 3-Hydroxyanthranilate => Cinnavalininate. 2 3-Hydroxyanthranilate + 4 Oxygen <=> Cinnavalininate + 2 Superoxide + 2 Hydrogen peroxide + 2 H+ (R02670, EC 1.11.1.6). Catalysed by catalase: Kpol_284p1, Kpol_333p5.
* Indole-3-acetaldehyde => Indole-3-acetate. Indole-3-acetaldehyde + NAD+ + H2O <=> Indole-3-acetate + NADH + H+ (R02678, EC 1.2.1.3). Catalysed by aldehyde dehydrogenase (NAD+): Kpol_297p11, Kpol_534p18, Kpol_538p48.
* L-Formylkynurenine => Formylanthranilate. L-Formylkynurenine + H2O <=> Formylanthranilate + L-Alanine (R03936, EC 3.7.1.3). Catalysed by kynureninase: Kpol_1029p21.
* Formylanthranilate => Anthranilate. Formylanthranilate + H2O <=> Formate + Anthranilate (R00988, EC 3.5.1.9). Catalysed by kynurenine formamidase: Kpol_1004p28.
* L-Kynurenine => Anthranilate. L-Kynurenine + H2O <=> Anthranilate + L-Alanine (R00987, EC 3.7.1.3). Catalysed by kynureninase: Kpol_1029p21.
* L-Kynurenine => 4-(2-Aminophenyl)-2,4-dioxobutanoate. L-Kynurenine + 2-Oxoglutarate <=> 4-(2-Aminophenyl)-2,4-dioxobutanoate + L-Glutamate (R01956, EC 2.6.1.7). Catalysed by kynurenine aminotransferase: Kpol_1035p23.
* 3-Hydroxy-L-kynurenine => 4-(2-Amino-3-hydroxyphenyl)-2,4-dioxobutanoate. 3-Hydroxy-L-kynurenine + 2-Oxoglutarate <=> 4-(2-Amino-3-hydroxyphenyl)-2,4-dioxobutanoate + L-Glutamate (R04171, EC 2.6.1.7). Catalysed by kynurenine aminotransferase: Kpol_1035p23.
* 2-Oxoadipate => Glutaryl-CoA. 2-Oxoadipate + CoA + NAD+ <=> Glutaryl-CoA + CO2 + NADH + H+ (R01933, EC 1.2.1.-). Catalysed by dihydrolipoyl dehydrogenase: Kpol_1011p13; 2-oxoglutarate dehydrogenase E2 component (dihydrolipoamide succinyltransferase): Kpol_344p5.
* Acetoacetyl-CoA => Acetyl-CoA. 2 Acetyl-CoA <=> CoA + Acetoacetyl-CoA (R00238, EC 2.3.1.9). Catalysed by acetyl-CoA C-acetyltransferase: Kpol_1007p15.
* 5-Hydroxy-L-tryptophan => 5-Hydroxy-N-formylkynurenine. 5-Hydroxy-L-tryptophan + Oxygen <=> 5-Hydroxy-N-formylkynurenine (R02702, EC 1.13.11.52). Catalysed by indoleamine 2,3-dioxygenase: Kpol_520p15.
* 5-Hydroxy-N-formylkynurenine => 5-Hydroxykynurenine. 5-Hydroxy-N-formylkynurenine + H2O <=> 5-Hydroxykynurenine + Formate (R04911, EC 3.5.1.9). Catalysed by kynurenine formamidase: Kpol_1004p28.
* 5-Hydroxyindoleacetaldehyde => 5-Hydroxyindoleacetate. 5-Hydroxyindoleacetaldehyde + NAD+ + H2O <=> 5-Hydroxyindoleacetate + H+ + NADH (R04903, EC 1.2.1.3). Catalysed by aldehyde dehydrogenase (NAD+): Kpol_297p11, Kpol_534p18, Kpol_538p48.
* Serotonin => Formyl-5-hydroxykynurenamine. Serotonin + Oxygen <=> Formyl-5-hydroxykynurenamine (R02909, EC 1.13.11.52). Catalysed by indoleamine 2,3-dioxygenase: Kpol_520p15.
* Melatonin => Formyl-N-acetyl-5-methoxykynurenamine. Melatonin + Oxygen <=> Formyl-N-acetyl-5-methoxykynurenamine (R03628, EC 1.13.11.52). Catalysed by indoleamine 2,3-dioxygenase: Kpol_520p15.

Other genes on the map
* Kpol_278p2: hypothetical protein [K00838; EC 2.6.1.57, 2.6.1.39, 2.6.1.27, 2.6.1.5]

Modules complete in this genome
* NAD biosynthesis, tryptophan => quinolinate => NAD (M00912)
